Cysteine biosynthesis in Tannerella forsythia 92A2

Genome GCF_000238215.1 (Bacteroidota); 3 of 8 orthologous groups present.

- CysH, Phosphoadenylyl sulfate (PAPS) reductase (COG0175; EC 1.8.4.8): BFO_RS13465 (WP_014226343.1, 368 aa)
- CysE, Serine acetyltransferase (COG1045; EC 2.3.1.30): BFO_RS01520 (WP_014223798.1, 273 aa)
- CysK, Cysteine synthase (COG0031; EC 2.5.1.47): BFO_RS01525 (WP_014223799.1, 302 aa)
Not found in this genome: CysN (COG2895), MET3 (COG2046), CysC (COG0529), CysJ (COG0369), CysI (COG0155)
